DTTP biosynthesis in Anopheles farauti

Class: Pyrimidine metabolism. Proteins placed by automatic annotation (unreviewed entries).

Member: thymidylate synthase (EC 2.1.1.45). Genes: AFAF013928 (A0A182QNV2)
  dUMP + (6R)-5,10-methylene-5,6,7,8-tetrahydrofolate = 7,8-dihydrofolate + dTMP [RHEA:12104]
